L-lysine biosynthesis via DAP pathway in Endobacterium cereale

Class: Amino-acid biosynthesis. Proteins placed by automatic annotation (unreviewed entries).

Sub-pathway: (S)-tetrahydrodipicolinate from L-aspartate
Step 1 of 4: aspartate kinase (EC 2.7.2.4). Genes: GAO09_17180 (A0A6A8AG51)
  L-aspartate + ATP = 4-phospho-L-aspartate + ADP [RHEA:23776]
Step 2 of 4: aspartate-semialdehyde dehydrogenase (EC 1.2.1.11). Genes: asd (GAO09_07925, A0A6A8A459)
  L-aspartate 4-semialdehyde + phosphate + NADP(+) = 4-phospho-L-aspartate + NADPH + H(+) [RHEA:24284]
Step 3 of 4: 4-hydroxy-tetrahydrodipicolinate synthase (EC 4.3.3.7). Genes: dapA (GAO09_06370, A0A6A8A8V3)
  L-aspartate 4-semialdehyde + pyruvate = (2S,4S)-4-hydroxy-2,3,4,5-tetrahydrodipicolinate + H2O + H(+) [RHEA:34171]
Step 4 of 4: 4-hydroxy-tetrahydrodipicolinate reductase (EC 1.17.1.8). Genes: dapB (GAO09_02350, A0A6A8A1S4)
  (S)-2,3,4,5-tetrahydrodipicolinate + NAD(+) + H2O = (2S,4S)-4-hydroxy-2,3,4,5-tetrahydrodipicolinate + NADH + H(+) [RHEA:35323]
  (S)-2,3,4,5-tetrahydrodipicolinate + NADP(+) + H2O = (2S,4S)-4-hydroxy-2,3,4,5-tetrahydrodipicolinate + NADPH + H(+) [RHEA:35331]

Sub-pathway: LL-2,6-diaminopimelate from (S)-tetrahydrodipicolinate (succinylase route)
Step 1 of 3: 2,3,4,5-tetrahydropyridine-2,6-dicarboxylate N-succinyltransferase (EC 2.3.1.117). Genes: dapD (GAO09_01170, A0A6A8A1Y1)
  (S)-2,3,4,5-tetrahydrodipicolinate + succinyl-CoA + H2O = (S)-2-succinylamino-6-oxoheptanedioate + CoA [RHEA:17325]
Step 3 of 3: succinyl-diaminopimelate desuccinylase (EC 3.5.1.18). Genes: dapE (GAO09_01175, A0A6A8A2J2)
  N-succinyl-(2S,6S)-2,6-diaminopimelate + H2O = (2S,6S)-2,6-diaminopimelate + succinate [RHEA:22608]

Sub-pathway: DL-2,6-diaminopimelate from LL-2,6-diaminopimelate
Step 1 of 1: diaminopimelate epimerase (EC 5.1.1.7). Genes: dapF (GAO09_18070, A0A6A8ADP6)
  (2S,6S)-2,6-diaminopimelate = meso-2,6-diaminopimelate [RHEA:15393]

Sub-pathway: L-lysine from DL-2,6-diaminopimelate
Step 1 of 1: diaminopimelate decarboxylase (EC 4.1.1.20). Genes: lysA (GAO09_17395, A0A6A8A958)
  meso-2,6-diaminopimelate + H(+) = L-lysine + CO2 [RHEA:15101]
